Organism: Actinidia chinensis
Source: MapMan bin assignment (PLAZA 5.0)

Genes assigned to this bin (5):
Actinidia02481, Actinidia30246, Actinidia31877, Actinidia38522, Actinidia39633

MapMan bin: Phytohormone action > auxin > perception and signal transduction > signal mediator (ARF7/ARF19)
Identifier: 11.2.2.4
Parent bin: Phytohormone action > auxin > perception and signal transduction
